A KEGG organism pathway
Organism: Pedobacter heparinus (Prokaryotes > Bacteria > Bacteroidota > Pedobacter)
Projected from a reference pathway through KEGG orthologs, so not all of it need apply to this organism.

## Genes
Phep_1888: Exonuclease RNase T and DNA polymerase III [K02342; EC 2.7.7.7]
Phep_2656: DNA polymerase III, epsilon subunit [K02342; EC 2.7.7.7]
Phep_0866: DNA polymerase III, alpha subunit [K02337; EC 2.7.7.7]
Phep_1371: DNA polymerase III, alpha subunit [K02337; EC 2.7.7.7]
Phep_0736: DNA polymerase III, subunits gamma and tau [K02343; EC 2.7.7.7]
Phep_0075: DNA polymerase III gamma/tau subunit [K02341; EC 2.7.7.7]
Phep_1251: DNA polymerase III, delta subunit [K02340; EC 2.7.7.7]
Phep_3235: DNA polymerase III, beta subunit [K02338; EC 2.7.7.7]
Phep_2060: replicative DNA helicase [K02314; EC 5.6.2.3]
Phep_0276: DNA primase [K02316; EC 2.7.7.101]
Phep_0130: single-strand binding protein [K03111]
Phep_2969: Ribonuclease H [K03469; EC 3.1.26.4]
Phep_0404: Ribonuclease H [K03470; EC 3.1.26.4]
Phep_4214: DNA polymerase I [K02335; EC 2.7.7.7]
Phep_3318: DNA ligase, NAD-dependent [K01972; EC 6.5.1.2]

The pathway described above: DNA replication - Pedobacter heparinus
KEGG pathway phe03030
Class: Genetic Information Processing > Replication and repair
